Organism: Planifilum fulgidum. Proteins placed by automatic annotation (unreviewed entries).

Sub-pathway: L-seryl-tRNA(Sec) from L-serine and tRNA(Sec)
Step 1 of 1: serine--tRNA ligase (EC 6.1.1.11). Genes: serS (SAMN04488025_14121, A0A1I2SEX1)
  tRNA(Sec) + L-serine + ATP = L-seryl-tRNA(Sec) + AMP + diphosphate + H(+) [RHEA:42580]
  tRNA(Ser) + L-serine + ATP = L-seryl-tRNA(Ser) + AMP + diphosphate + H(+) [RHEA:12292]

Sub-pathway: selenocysteinyl-tRNA(Sec) from L-seryl-tRNA(Sec) (bacterial route)
Step 1 of 1: L-seryl-tRNA(Sec) selenium transferase (EC 2.9.1.1). Genes: selA (SAMN04488025_10274, A0A1I2KP37)
  L-seryl-tRNA(Sec) + selenophosphate + H(+) = L-selenocysteinyl-tRNA(Sec) + phosphate [RHEA:22728]

Pathway: selenocysteinyl-tRNA(Sec) biosynthesis (aminoacyl-trna biosynthesis) in Planifilum fulgidum.
